Organism: Gloeophyllum trabeum ATCC 11539. Proteins placed by automatic annotation (unreviewed entries).

Sub-pathway: L-leucine from 3-methyl-2-oxobutanoate
Step 2 of 4: 3-isopropylmalate dehydratase (EC 4.2.1.33). Genes: GLOTRDRAFT_136258 (S7QJ49)
  (2R,3S)-3-isopropylmalate = (2S)-2-isopropylmalate [RHEA:32287]
Step 3 of 4: 3-isopropylmalate dehydrogenase (EC 1.1.1.85). Genes: GLOTRDRAFT_54850 (S7QIK9)
  (2R,3S)-3-isopropylmalate + NAD(+) = 4-methyl-2-oxopentanoate + CO2 + NADH [RHEA:32271]

Pathway: L-leucine biosynthesis (amino-acid biosynthesis) in Gloeophyllum trabeum ATCC 11539.
